Pde12
Organism: Mus musculus (translated from human by orthology)
Evidence: text mining, prediction, high-throughput screens or automatic expansion of pathway diagrams; not curated as such by hand
Identifier: Q3TIU4
Protein name: 2',5'-phosphodiesterase 12

Text-mined or predicted regulation:
- Hif1a (Hypoxia-inducible factor 1-alpha) regulates transcription of Pde12 [ARACNe-GTEx, HTRIdb, PAZAR, DoRothEA confidence D; PMID 19828020]
- Transcription factors without a cited paper, each regulates transcription of Pde12: Elk4, Max [ENCODE-proximal]; Ets1 [HOCOMOCO, PAZAR, DoRothEA confidence C]; Foxa1, Mitf, Stat1 [PAZAR, DoRothEA confidence D]